A KEGG organism pathway
Organism: Duncaniella dubosii (Prokaryotes > Bacteria > Bacteroidota > Duncaniella)
Genes are placed on KEGG's reference pathway by orthology. The organism may not use every step.

[Reaction sequence 1]
(1) IMP => N6-(1,2-Dicarboxyethyl)-AMP. GTP + IMP + L-Aspartate <=> GDP + Orthophosphate + N6-(1,2-Dicarboxyethyl)-AMP (R01135, EC 6.3.4.4). Catalysed by adenylosuccinate synthase: E7747_14115.
(2) N6-(1,2-Dicarboxyethyl)-AMP => AMP. N6-(1,2-Dicarboxyethyl)-AMP <=> Fumarate + AMP (R01083, EC 4.3.2.2). Catalysed by adenylosuccinate lyase: purB (E7747_01930).
(3) AMP <=> ADP. ATP + AMP <=> 2 ADP (R00127, EC 2.7.4.3). Catalysed by adenylate kinase: E7747_05985.
(4) ADP <=> ATP. ATP + NDP <=> ADP + Nucleoside triphosphate (R00331, EC 2.7.4.6). Catalysed by nucleoside-diphosphate kinase: E7747_06200.

[Reaction sequence 2 (genes listed for only part of it)]
(1) 5-Phospho-alpha-D-ribose 1-diphosphate + L-Glutamine => 5-Phosphoribosylamine. 5-Phosphoribosylamine + Diphosphate + L-Glutamate <=> L-Glutamine + 5-Phospho-alpha-D-ribose 1-diphosphate + H2O (R01072, EC 2.4.2.14). Catalysed by amidophosphoribosyltransferase: E7747_03275, E7747_15110.
(2) 5-Phosphoribosylamine => 5'-Phosphoribosylglycinamide. Reaction R04144. No gene is listed for this step.
(3) 5'-Phosphoribosylglycinamide => 5'-Phosphoribosyl-N-formylglycinamide. 10-Formyltetrahydrofolate + 5'-Phosphoribosylglycinamide <=> Tetrahydrofolate + 5'-Phosphoribosyl-N-formylglycinamide (R04325, EC 2.1.2.2). Catalysed by phosphoribosylglycinamide formyltransferase 1: purN (E7747_05680). Alternatively: Formate + ATP + 5'-Phosphoribosylglycinamide <=> ADP + Orthophosphate + 5'-Phosphoribosyl-N-formylglycinamide (R06974, EC 6.3.1.21). Catalysed by phosphoribosylglycinamide formyltransferase 2: purT (E7747_13185).
(4) 5'-Phosphoribosyl-N-formylglycinamide => 2-(Formamido)-N1-(5'-phosphoribosyl)acetamidine. Reaction R04463. No gene is listed for this step.
(5) 2-(Formamido)-N1-(5'-phosphoribosyl)acetamidine => Aminoimidazole ribotide. ATP + 2-(Formamido)-N1-(5'-phosphoribosyl)acetamidine <=> ADP + Orthophosphate + Aminoimidazole ribotide (R04208, EC 6.3.3.1). Catalysed by phosphoribosylformylglycinamidine cyclo-ligase: E7747_12955.
(6) Aminoimidazole ribotide => 5-Carboxyamino-1-(5-phospho-D-ribosyl)imidazole. Reaction R07404. No gene is listed for this step.
(7) 5-Carboxyamino-1-(5-phospho-D-ribosyl)imidazole <=> 1-(5-Phospho-D-ribosyl)-5-amino-4-imidazolecarboxylate (R07405, EC 5.4.99.18). Catalysed by 5-(carboxyamino)imidazole ribonucleotide mutase: purE (E7747_10490).
(8) 1-(5-Phospho-D-ribosyl)-5-amino-4-imidazolecarboxylate <=> 1-(5'-Phosphoribosyl)-5-amino-4-(N-succinocarboxamide)-imidazole. ATP + 1-(5-Phospho-D-ribosyl)-5-amino-4-imidazolecarboxylate + L-Aspartate <=> ADP + Orthophosphate + 1-(5'-Phosphoribosyl)-5-amino-4-(N-succinocarboxamide)-imidazole (R04591, EC 6.3.2.6). Catalysed by phosphoribosylaminoimidazole-succinocarboxamide synthase: E7747_05150.
(9) 1-(5'-Phosphoribosyl)-5-amino-4-(N-succinocarboxamide)-imidazole <=> 1-(5'-Phosphoribosyl)-5-amino-4-imidazolecarboxamide. 1-(5'-Phosphoribosyl)-5-amino-4-(N-succinocarboxamide)-imidazole <=> Fumarate + 1-(5'-Phosphoribosyl)-5-amino-4-imidazolecarboxamide (R04559, EC 4.3.2.2). Catalysed by adenylosuccinate lyase: purB.
(10) 1-(5'-Phosphoribosyl)-5-amino-4-imidazolecarboxamide => 1-(5'-Phosphoribosyl)-5-formamido-4-imidazolecarboxamide. 10-Formyltetrahydrofolate + 1-(5'-Phosphoribosyl)-5-amino-4-imidazolecarboxamide <=> Tetrahydrofolate + 1-(5'-Phosphoribosyl)-5-formamido-4-imidazolecarboxamide (R04560, EC 2.1.2.3). Catalysed by phosphoribosylaminoimidazolecarboxamide formyltransferase / IMP cyclohydrolase: purH (E7747_13810).
(11) 1-(5'-Phosphoribosyl)-5-formamido-4-imidazolecarboxamide <=> IMP. IMP + H2O <=> 1-(5'-Phosphoribosyl)-5-formamido-4-imidazolecarboxamide (R01127, EC 3.5.4.10). Catalysed by phosphoribosylaminoimidazolecarboxamide formyltransferase / IMP cyclohydrolase: purH.

[Reaction sequence 3 (genes listed for only part of it)]
(1) IMP => Xanthosine 5'-phosphate. Reaction R01130. No gene is listed for this step.
(2) Xanthosine 5'-phosphate => GMP. ATP + Xanthosine 5'-phosphate + Ammonia <=> AMP + Diphosphate + GMP (R01230, EC 6.3.5.2). Catalysed by GMP synthase (glutamine-hydrolysing): guaA (E7747_08115). Alternatively: ATP + Xanthosine 5'-phosphate + L-Glutamine + H2O <=> AMP + Diphosphate + GMP + L-Glutamate (R01231, EC 6.3.5.2). Catalysed by GMP synthase (glutamine-hydrolysing): guaA.
(3) GMP <=> GDP. ATP + GMP <=> ADP + GDP (R00332, EC 2.7.4.8). Catalysed by guanylate kinase: E7747_10725, E7747_00110.
(4) GDP <=> GTP. ATP + GDP <=> ADP + GTP (R00330, EC 2.7.4.6). Catalysed by nucleoside-diphosphate kinase: E7747_06200.

[Reaction sequence 4]
(1) ADP => dADP. dADP + Thioredoxin disulfide + H2O <=> Thioredoxin + ADP (R02017, EC 1.17.4.1). Catalysed by ribonucleoside-diphosphate reductase alpha chain: E7747_10795, E7747_13510.
(2) dADP <=> dATP. ATP + dADP <=> ADP + dATP (R01137, EC 2.7.4.6). Catalysed by nucleoside-diphosphate kinase: E7747_06200.
(3) New starting compound: GDP => dGDP. dGDP + Thioredoxin disulfide + H2O <=> GDP + Thioredoxin (R02019, EC 1.17.4.1). Catalysed by ribonucleoside-diphosphate reductase alpha chain: E7747_10795, E7747_13510.
(4) dGDP <=> dGTP. ATP + dGDP <=> ADP + dGTP (R01857, EC 2.7.4.6). Catalysed by nucleoside-diphosphate kinase: E7747_06200.
(5) New starting compound: CDP => dCDP. dCDP + Thioredoxin disulfide + H2O <=> Thioredoxin + CDP (R02024, EC 1.17.4.1). Catalysed by ribonucleoside-diphosphate reductase alpha chain: E7747_10795, E7747_13510.
(6) dCDP => dCTP. ATP + dCDP <=> ADP + dCTP (R02326, EC 2.7.4.6). Catalysed by nucleoside-diphosphate kinase: E7747_06200.
(7) New starting compound: UDP => dUDP. dUDP + Thioredoxin disulfide + H2O <=> Thioredoxin + UDP (R02018, EC 1.17.4.1). Catalysed by ribonucleoside-diphosphate reductase alpha chain: E7747_10795, E7747_13510.
(8) dUDP => dUTP. ATP + dUDP <=> ADP + dUTP (R02331, EC 2.7.4.6). Catalysed by nucleoside-diphosphate kinase: E7747_06200.

[Reaction sequence 5 (genes listed for only part of it)]
(1) AMP => IMP. Reaction R00181. No gene is listed for this step.
(2) IMP => Inosine. IMP + H2O <=> Inosine + Orthophosphate (R01126, EC 3.1.3.5). Catalysed by 5'/3'-nucleotidase: surE (E7747_15175); 5'-nucleotidase / UDP-sugar diphosphatase: E7747_08315.
(3) From the substrate of step 1: AMP => Adenosine. AMP + H2O <=> Adenosine + Orthophosphate (R00183, EC 3.1.3.5). Catalysed by 5'/3'-nucleotidase: surE; 5'-nucleotidase / UDP-sugar diphosphatase: E7747_08315.
(4) Adenosine => Inosine. Adenosine + H2O <=> Inosine + Ammonia (R01560, EC 3.5.4.4). Catalysed by purine-nucleoside/S-methyl-5'-thioadenosine phosphorylase / adenosine deaminase: E7747_14140.
(5) Inosine <=> Hypoxanthine. Inosine + Orthophosphate <=> Hypoxanthine + alpha-D-Ribose 1-phosphate (R01863, EC 2.4.2.1). Catalysed by purine-nucleoside phosphorylase: E7747_08285; purine-nucleoside/S-methyl-5'-thioadenosine phosphorylase / adenosine deaminase: E7747_14140.
(6) Hypoxanthine => Xanthine. Reaction R01768 or R01769. No gene is listed for this step.
(7) Xanthine => Urate. Reaction R02103 or R02107. No gene is listed for this step.

[Reaction sequence 6 (genes listed for only part of it)]
(1) GMP => Guanosine. GMP + H2O <=> Guanosine + Orthophosphate (R01227, EC 3.1.3.5). Catalysed by 5'/3'-nucleotidase: surE; 5'-nucleotidase / UDP-sugar diphosphatase: E7747_08315.
(2) Guanosine <=> Guanine. Guanosine + Orthophosphate <=> Guanine + alpha-D-Ribose 1-phosphate (R02147, EC 2.4.2.1). Catalysed by purine-nucleoside phosphorylase: E7747_08285; purine-nucleoside/S-methyl-5'-thioadenosine phosphorylase / adenosine deaminase: E7747_14140.
(3) Guanine => Xanthine. Reaction R01676. No gene is listed for this step.
(4) Xanthine => Urate. Reaction R02103 or R02107. No gene is listed for this step.

[Further reactions]
- D-Ribose 5-phosphate => 5-Phospho-alpha-D-ribose 1-diphosphate. ATP + D-Ribose 5-phosphate <=> AMP + 5-Phospho-alpha-D-ribose 1-diphosphate (R01049, EC 2.7.6.1). Catalysed by ribose-phosphate pyrophosphokinase: E7747_08735.
- 1-(5'-Phosphoribosyl)-5-amino-4-imidazolecarboxamide <=> 5-Amino-4-imidazolecarboxyamide. 1-(5'-Phosphoribosyl)-5-amino-4-imidazolecarboxamide + Diphosphate <=> 5-Amino-4-imidazolecarboxyamide + 5-Phospho-alpha-D-ribose 1-diphosphate (R04378, EC 2.4.2.7). Catalysed by adenine phosphoribosyltransferase: E7747_05295.
- Hypoxanthine => IMP. IMP + Diphosphate <=> Hypoxanthine + 5-Phospho-alpha-D-ribose 1-diphosphate (R01132, EC 2.4.2.8). Catalysed by hypoxanthine phosphoribosyltransferase: hpt (E7747_05980).
- Adenine <=> Deoxyadenosine. Deoxyadenosine + Orthophosphate <=> Adenine + 2-Deoxy-D-ribose 1-phosphate (R02557, EC 2.4.2.1). Catalysed by purine-nucleoside phosphorylase: E7747_08285.
- dAMP <=> dADP. ATP + dAMP <=> ADP + dADP (R01547, EC 2.7.4.3). Catalysed by adenylate kinase: E7747_05985.
- dAMP <=> Deoxyadenosine. dAMP + H2O <=> Deoxyadenosine + Orthophosphate (R02088, EC 3.1.3.5). Catalysed by 5'/3'-nucleotidase: surE; 5'-nucleotidase / UDP-sugar diphosphatase: E7747_08315.
- Deoxyinosine <=> Hypoxanthine. Deoxyinosine + Orthophosphate <=> Hypoxanthine + 2-Deoxy-D-ribose 1-phosphate (R02748, EC 2.4.2.1). Catalysed by purine-nucleoside phosphorylase: E7747_08285.
- AMP <=> Adenine. AMP + Diphosphate <=> Adenine + 5-Phospho-alpha-D-ribose 1-diphosphate (R00190, EC 2.4.2.7). Catalysed by adenine phosphoribosyltransferase: E7747_05295.
- Adenosine <=> Adenine. Adenosine + Orthophosphate <=> Adenine + alpha-D-Ribose 1-phosphate (R01561, EC 2.4.2.1). Catalysed by purine-nucleoside phosphorylase: E7747_08285; purine-nucleoside/S-methyl-5'-thioadenosine phosphorylase / adenosine deaminase: E7747_14140.
- Xanthine => Xanthosine 5'-phosphate. Xanthosine 5'-phosphate + Diphosphate <=> Xanthine + 5-Phospho-alpha-D-ribose 1-diphosphate (R02142, EC 2.4.2.8). Catalysed by hypoxanthine phosphoribosyltransferase: hpt.
- Xanthosine 5'-phosphate => Xanthosine. Xanthosine 5'-phosphate + H2O <=> Xanthosine + Orthophosphate (R02719, EC 3.1.3.5). Catalysed by 5'/3'-nucleotidase: surE; 5'-nucleotidase / UDP-sugar diphosphatase: E7747_08315.
- Xanthosine <=> Xanthine. Xanthosine + Orthophosphate <=> Xanthine + alpha-D-Ribose 1-phosphate (R02297, EC 2.4.2.1). Catalysed by purine-nucleoside phosphorylase: E7747_08285.
- ADP => P1,P4-Bis(5'-adenosyl)tetraphosphate. ADP + ATP <=> Orthophosphate + P1,P4-Bis(5'-adenosyl)tetraphosphate (R00126, EC 2.7.7.53). Catalysed by ATP adenylyltransferase: E7747_05645.
- ATP => dATP. ATP + Formate <=> dATP + CO2 + H2O (R11634, EC 1.1.98.6). Catalysed by ribonucleoside-triphosphate reductase (formate): E7747_12735.
- Guanine => GMP. GMP + Diphosphate <=> Guanine + 5-Phospho-alpha-D-ribose 1-diphosphate (R01229, EC 2.4.2.8). Catalysed by hypoxanthine phosphoribosyltransferase: hpt.
- dGTP => dGMP. dGTP + H2O <=> dGMP + Diphosphate (R01855, EC 3.6.1.-). Catalysed by XTP/dITP diphosphohydrolase: E7747_06015.
- dGMP <=> Deoxyguanosine. dGMP + H2O <=> Deoxyguanosine + Orthophosphate (R01968, EC 3.1.3.5). Catalysed by 5'/3'-nucleotidase: surE; 5'-nucleotidase / UDP-sugar diphosphatase: E7747_08315.
- dGMP <=> dGDP. ATP + dGMP <=> ADP + dGDP (R02090, EC 2.7.4.8). Catalysed by guanylate kinase: E7747_10725, E7747_00110.
- N6-Succino-2-amino-2'-deoxyadenylate => dZMP. N6-Succino-2-amino-2'-deoxyadenylate <=> dZMP + Fumarate (R12851, EC 4.3.2.2). Catalysed by adenylosuccinate lyase: purB.
- dZMP => dZDP. dZMP + ATP <=> dZDP + ADP (R12852, EC 2.7.4.8). Catalysed by guanylate kinase: E7747_10725, E7747_00110.
- dZDP => dZTP. dZDP + ATP <=> dZTP + ADP (R12853, EC 2.7.4.6). Catalysed by nucleoside-diphosphate kinase: E7747_06200.
- Deoxyguanosine <=> Guanine. Deoxyguanosine + Orthophosphate <=> Guanine + 2-Deoxy-D-ribose 1-phosphate (R01969, EC 2.4.2.1). Catalysed by purine-nucleoside phosphorylase: E7747_08285.
- dGTP => Deoxyguanosine. dGTP + H2O <=> Deoxyguanosine + Triphosphate (R01856, EC 3.1.5.1). Catalysed by dGTPase: dgt (E7747_01040).
- GTP => Guanosine 3'-diphosphate 5'-triphosphate. ATP + GTP <=> AMP + Guanosine 3'-diphosphate 5'-triphosphate (R00429, EC 2.7.6.5). Catalysed by GTP diphosphokinase / guanosine-3',5'-bis(diphosphate) 3'-diphosphatase: E7747_02705, E7747_12710.
- Guanosine 3',5'-bis(diphosphate) <=> GDP. Guanosine 3',5'-bis(diphosphate) + H2O <=> GDP + Diphosphate (R00336, EC 3.1.7.2). Catalysed by GTP diphosphokinase / guanosine-3',5'-bis(diphosphate) 3'-diphosphatase: E7747_02705, E7747_12710.
- GTP => dGTP. GTP + Formate <=> dGTP + CO2 + H2O (R11633, EC 1.1.98.6). Catalysed by ribonucleoside-triphosphate reductase (formate): E7747_12735.
- IDP <=> ITP. ATP + IDP <=> ADP + ITP (R00722, EC 2.7.4.6). Catalysed by nucleoside-diphosphate kinase: E7747_06200.
- ITP => IMP. ITP + H2O <=> IMP + Diphosphate (R00720, EC 3.6.1.66). Catalysed by XTP/dITP diphosphohydrolase: E7747_06015.
- ADP-ribose => D-Ribose 5-phosphate. ADP-ribose + H2O <=> AMP + D-Ribose 5-phosphate (R01054, EC 3.6.1.13, 3.6.1.-). Catalysed by ADP-ribose diphosphatase: E7747_04190.
- alpha-D-Ribose 1-phosphate <=> D-Ribose 5-phosphate (R01057, EC 5.4.2.2). Catalysed by phosphoglucomutase: E7747_03655.
- XTP => Xanthosine 5'-phosphate. XTP + H2O <=> Xanthosine 5'-phosphate + Diphosphate (R02720, EC 3.6.1.66). Catalysed by XTP/dITP diphosphohydrolase: E7747_06015.
- dIDP <=> dITP. ATP + dIDP <=> ADP + dITP (R03530, EC 2.7.4.6). Catalysed by nucleoside-diphosphate kinase: E7747_06200.
- dITP => 2'-Deoxyinosine 5'-phosphate. dITP + H2O <=> 2'-Deoxyinosine 5'-phosphate + Diphosphate (R03531, EC 3.6.1.66). Catalysed by XTP/dITP diphosphohydrolase: E7747_06015.
- 2',3'-Cyclic AMP => 3'-AMP. 2',3'-Cyclic AMP + H2O <=> 3'-AMP (R03537, EC 3.1.4.16). Catalysed by 2',3'-cyclic-nucleotide 2'-phosphodiesterase / 3'-nucleotidase: E7747_13110.
- 3'-AMP => Adenosine. 3'-AMP + H2O <=> Adenosine + Orthophosphate (R01562, EC 3.1.3.6). Catalysed by 2',3'-cyclic-nucleotide 2'-phosphodiesterase / 3'-nucleotidase: E7747_13110; 5'/3'-nucleotidase: surE.
- 2',3'-Cyclic GMP => Guanosine 3'-phosphate. 2',3'-Cyclic GMP + H2O <=> Guanosine 3'-phosphate (R05135, EC 3.1.4.16). Catalysed by 2',3'-cyclic-nucleotide 2'-phosphodiesterase / 3'-nucleotidase: E7747_13110.
- Guanosine 3'-phosphate => Guanosine. Guanosine 3'-phosphate + H2O <=> Guanosine + Orthophosphate (R02148, EC 3.1.3.6). Catalysed by 2',3'-cyclic-nucleotide 2'-phosphodiesterase / 3'-nucleotidase: E7747_13110; 5'/3'-nucleotidase: surE.
- Adenylyl sulfate => P1,P4-Bis(5'-adenosyl)tetraphosphate. Adenylyl sulfate + ATP <=> Sulfate + P1,P4-Bis(5'-adenosyl)tetraphosphate (R01618, EC 2.7.7.53). Catalysed by ATP adenylyltransferase: E7747_05645.

Name of this pathway: Purine metabolism - Duncaniella dubosii
KEGG pathway ddb00230
Class: Metabolism > Nucleotide metabolism

[Modules complete in this genome]
- Adenine ribonucleotide biosynthesis, IMP => ADP,ATP (M00049)
- PRPP biosynthesis, ribose-5P => PRPP (M00005)
